MapMan bin: Lipid metabolism > fatty acid metabolism > plastidial fatty acid synthase (ptFAS) system > termination of fatty acid chains
Species: Chenopodium quinoa
Database: MapMan bin assignment (MapMan store resource 546)
Identifier: 5.1.4.7
Parent bin: Lipid metabolism > fatty acid metabolism > plastidial fatty acid synthase (ptFAS) system
Child terms with annotated genes: Lipid metabolism > fatty acid metabolism > plastidial fatty acid synthase (ptFAS) system > termination of fatty acid chains > oleoyl-ACP thioesterase (FATA) (2); Lipid metabolism > fatty acid metabolism > plastidial fatty acid synthase (ptFAS) system > termination of fatty acid chains > palmitoyl-ACP thioesterase (FATB) (3)

Lipid metabolism > fatty acid metabolism > plastidial fatty acid synthase (ptFAS) system > termination of fatty acid chains > oleoyl-ACP thioesterase (FATA) (2):
aur62001130-ra, aur62016551-ra

Lipid metabolism > fatty acid metabolism > plastidial fatty acid synthase (ptFAS) system > termination of fatty acid chains > palmitoyl-ACP thioesterase (FATB) (3):
- aur62011036-ra
- aur62029569-ra
- aur62033409-ra
